Arginine biosynthesis - Fervidibacter sacchari
KEGG pathway fsh00220
Organism: Fervidibacter sacchari (Prokaryotes > Bacteria > Bacteria incertae sedis > Fervidibacter)
The steps and any description are KEGG's general ones. This genome's genes are matched to them by orthology.
Class: Metabolism > Amino acid metabolism

Ornithine biosynthesis, glutamate => ornithine (module M00028, complete in this genome):
1) L-Glutamate => N-Acetyl-L-glutamate. Acetyl-CoA + L-Glutamate <=> CoA + N-Acetyl-L-glutamate (R00259, EC 2.3.1.1). Catalysed by glutamate N-acetyltransferase / amino-acid N-acetyltransferase: argJ (Q2T83_09290).
2) N-Acetyl-L-glutamate => N-Acetyl-L-glutamate 5-phosphate. ATP + N-Acetyl-L-glutamate <=> ADP + N-Acetyl-L-glutamate 5-phosphate (R02649, EC 2.7.2.8). Catalysed by acetylglutamate kinase: argB (Q2T83_09305).
3) N-Acetyl-L-glutamate 5-phosphate => N-Acetyl-L-glutamate 5-semialdehyde. N-Acetyl-L-glutamate 5-semialdehyde + Orthophosphate + NADP+ <=> N-Acetyl-L-glutamate 5-phosphate + NADPH + H+ (R03443, EC 1.2.1.38). Catalysed by N-acetyl-gamma-glutamyl-phosphate reductase: argC (Q2T83_03975).
4) N-Acetyl-L-glutamate 5-semialdehyde => N-Acetylornithine. N-Acetylornithine + 2-Oxoglutarate <=> N-Acetyl-L-glutamate 5-semialdehyde + L-Glutamate (R02283, EC 2.6.1.11). Catalysed by acetylornithine/N-succinyldiaminopimelate aminotransferase: Q2T83_17405.
5) N-Acetylornithine => L-Ornithine. N-Acetylornithine + H2O <=> Acetate + L-Ornithine (R00669, EC 3.5.1.16). Catalysed by acetylornithine deacetylase: Q2T83_07500, Q2T83_12710. Alternatively: N-Acetylornithine + L-Glutamate <=> L-Ornithine + N-Acetyl-L-glutamate (R02282, EC 2.3.1.35). Catalysed by glutamate N-acetyltransferase / amino-acid N-acetyltransferase: argJ.

Arginine biosynthesis, ornithine => arginine (module M00844, complete in this genome):
1) Carbamoyl phosphate + L-Ornithine => L-Citrulline. Carbamoyl phosphate + L-Ornithine <=> Orthophosphate + L-Citrulline (R01398, EC 2.1.3.3). Catalysed by ornithine carbamoyltransferase: argF (Q2T83_13350).
2) L-Citrulline + L-Aspartate => N-(L-Arginino)succinate. ATP + L-Citrulline + L-Aspartate <=> AMP + Diphosphate + N-(L-Arginino)succinate (R01954, EC 6.3.4.5). Catalysed by argininosuccinate synthase: Q2T83_15000.
3) N-(L-Arginino)succinate => L-Arginine + Fumarate. N-(L-Arginino)succinate <=> Fumarate + L-Arginine (R01086, EC 4.3.2.1). Catalysed by argininosuccinate lyase: argH (Q2T83_09470).

Ornithine-ammonia cycle (module M00978, partly present):
1) Ammonia => L-Glutamine. ATP + L-Glutamate + Ammonia <=> ADP + Orthophosphate + L-Glutamine (R00253, EC 6.3.1.2). Catalysed by glutamine synthetase: glnA (Q2T83_09195).
2) L-Glutamine => Carbamoyl phosphate. 2 ATP + L-Glutamine + HCO3- + H2O <=> 2 ADP + Orthophosphate + L-Glutamate + Carbamoyl phosphate (R00575, EC 6.3.5.5). Catalysed by carbamoyl-phosphate synthase large subunit: carB (Q2T83_07220); carbamoyl-phosphate synthase small subunit: carA (Q2T83_07255).
3) Carbamoyl phosphate => L-Citrulline. Reaction R01398 (argF), as in step 1 of module M00844.
4) L-Citrulline => N-(L-Arginino)succinate. Reaction R01954 (Q2T83_15000), as in step 2 of module M00844.
5) N-(L-Arginino)succinate => L-Arginine. Reaction R01086 (argH), as in step 3 of module M00844.
6) L-Arginine => CO2 + Ammonia. Reaction R13308. No gene is listed for this step.

Further reactions:
  N-Acetyl-L-citrulline => L-Citrulline. N-Acetyl-L-citrulline + H2O <=> Acetate + L-Citrulline (R09107, EC 3.5.1.16). Catalysed by acetylornithine deacetylase: Q2T83_07500, Q2T83_12710.
  L-Glutamate <=> Ammonia. L-Glutamate + NAD+ + H2O <=> 2-Oxoglutarate + Ammonia + NADH + H+ (R00243, EC 1.4.1.3). Catalysed by glutamate dehydrogenase (NAD(P)+): Q2T83_04495, Q2T83_12815.
  L-Glutamate <=> Ammonia. L-Glutamate + NADP+ + H2O <=> 2-Oxoglutarate + Ammonia + NADPH + H+ (R00248, EC 1.4.1.3). Catalysed by glutamate dehydrogenase (NAD(P)+): Q2T83_04495, Q2T83_12815.
  L-Glutamine => Ammonia. L-Glutamine + H2O <=> L-Glutamate + Ammonia (R00256, EC 3.5.1.2, 6.3.5.5). Catalysed by carbamoyl-phosphate synthase large subunit: carB; carbamoyl-phosphate synthase small subunit: carA; phosphoribosylformylglycinamidine synthase subunit PurQ / glutaminase: purQ (Q2T83_14110).
  2-Oxoglutarate => L-Glutamate. L-Aspartate + 2-Oxoglutarate <=> Oxaloacetate + L-Glutamate (R00355, EC 2.6.1.1). Catalysed by aspartate aminotransferase: Q2T83_16125.

Modules complete in this genome:
  Ornithine biosynthesis, glutamate => ornithine (M00028)
  Arginine biosynthesis, ornithine => arginine (M00844)
